A KEGG organism pathway
Organism: Anopheles coluzzii (Eukaryotes > Animals > Insects > Diptera)
Genes are placed on KEGG's reference pathway by orthology. The organism may not use every step.
Only part of this genome's gene assignments is listed here.

Interactions and regulation (reference wiring, genes placed by orthology):
- Key: -> activation, -| inhibition, => induced expression, =| repressed expression, --- binding, -+- dissociation, ..> indirect effect, -/- lost interaction, ... state change.
- ds -> Mer (indirect effect)
- ft -> Mer (indirect effect)
- 120954584 [CSNK1E] -> Mer (indirect effect)
- Rassf -| hpo
- hpo -> 120951168 [LATS1_2]; mats (phosphorylation)
- 120951168 [LATS1_2] -| yki (phosphorylation)
- jub -| sav; 120951168 [LATS1_2]
- yki --- scalloped
- ds -> the complex of Mer + ex (indirect effect)
- ft -> the complex of Mer + ex (indirect effect)
- 120954584 [CSNK1E] -> the complex of Mer + ex (indirect effect)
- 120951168 [LATS1_2] -| yki
- Pak3 -> scalloped (indirect effect)

Genes:
- Pak3 (120947326): serine/threonine-protein kinase PAK 1 [K04409; EC 2.7.11.1]
- hpo (120953481): serine/threonine kinase 3 [K04412]
- mats (120953693): MOB kinase activator 1 [K06685]
- 120951168: serine/threonine-protein kinase LATS1/2 [K08791; EC 2.7.11.1]
- 120954584: casein kinase 1, epsilon [K08960; EC 2.7.11.1]
- scalloped (120948850): protein scalloped-like isoform X1 [K09448]
- Rassf (120950911): Ras association domain-containing protein 2/4 [K09851]
- ds (120957992): protocadherin-16/23 [K16507]
- ft (120955524): protocadherin Fat 4 [K16669]
- jub (120951719): LIM domain-containing protein [K16682]
- ex (120960086): protein expanded [K16683]
- Mer (120955702): merlin [K16684]
- sav (120953280): scaffold protein salvador [K16686]
- yki (120953900): transcriptional coactivator YAP1 [K16687]

Name of this pathway: Hippo signaling pathway - multiple species - Anopheles coluzzii
KEGG pathway acoz04392
Class: Environmental Information Processing > Signal transduction
